Tetrahydrofolate biosynthesis in Paenimyroides viscosum

Class: Cofactor biosynthesis. Proteins placed by automatic annotation (unreviewed entries).

Sub-pathway: 2-amino-4-hydroxy-6-hydroxymethyl-7,8-dihydropteridine diphosphate from 7,8-dihydroneopterin triphosphate
Step 3 of 4: dihydroneopterin aldolase (EC 4.1.2.25). Genes: folB (EG242_06850, A0A3P1B1T3)
  7,8-dihydroneopterin = 6-hydroxymethyl-7,8-dihydropterin + glycolaldehyde [RHEA:10540]

Sub-pathway: 7,8-dihydrofolate from 2-amino-4-hydroxy-6-hydroxymethyl-7,8-dihydropteridine diphosphate and 4-aminobenzoate
Step 1 of 2: dihydropteroate synthase (EC 2.5.1.15). Genes: sul2 (EG242_09705, A0A3P1B0T5), folP (EG242_07985, A0A3P1B1C5)
  (7,8-dihydropterin-6-yl)methyl diphosphate + 4-aminobenzoate = 7,8-dihydropteroate + diphosphate [RHEA:19949]

Sub-pathway: 5,6,7,8-tetrahydrofolate from 7,8-dihydrofolate
Step 1 of 1: dihydrofolate reductase (EC 1.5.1.3). Genes: EG242_07580 (A0A3P1B2H9), EG242_05595 (A0A3P1B4E0)
  (6S)-5,6,7,8-tetrahydrofolate + NADP(+) = 7,8-dihydrofolate + NADPH + H(+) [RHEA:15009]

Not placed at a step:
Other members. Genes: folK (EG242_04455, A0A3P1B544)
